Fatty acid beta-oxidation in Algoriella xinjiangensis

Class: Lipid metabolism. Proteins placed by automatic annotation (unreviewed entries).

Member: 3-hydroxyacyl-CoA dehydrogenase (EC 1.1.1.35). Genes: SAMN05421738_1047 (A0A1I4ULV2)
  a (3S)-3-hydroxyacyl-CoA + NAD(+) = a 3-oxoacyl-CoA + NADH + H(+) [RHEA:22432]
